MapMan bin: Cytoskeleton organisation > actin and tubulin folding > post-CCT Tubulin folding pathway > TFC tubulin folding cofactors > cofactor (TFC-C)
Species: Solanum lycopersicum
Database: MapMan bin assignment (PLAZA 5.0)
Identifier: 20.3.3.1.3
Parent bin: Cytoskeleton organisation > actin and tubulin folding > post-CCT Tubulin folding pathway > TFC tubulin folding cofactors

Genes assigned to this bin (1):
- LOC101252883 (tubulin-folding cofactor C)
